Pathway: Exopolysaccharide biosynthesis - Pseudohongiella spirulinae
KEGG pathway pspi00543
Organism: Pseudohongiella spirulinae (Prokaryotes > Bacteria > other Gammaproteobacteria > Pseudohongiella)
Projected from a reference pathway through KEGG orthologs, so not all of it need apply to this organism.
Class: Metabolism > Glycan biosynthesis and metabolism

## Genes
  PS2015_1787: UDP-GlcNAc:undecaprenyl-phosphate GlcNAc-1-phosphate transferase [K02851; EC 2.7.8.33, 2.7.8.35]
  PS2015_2117: Serine acetyltransferase [K00640; EC 2.3.1.30]
